Organism: Anthoceros agrestis
Source: MapMan bin assignment (PLAZA 5.0)

Genes assigned to this bin (3):
- AagrBONN_evm.TU.Sc2ySwM_117.1511
- AagrBONN_evm.TU.Sc2ySwM_344.2053
- AagrBONN_evm.TU.Sc2ySwM_117.1505

MapMan bin: Protein homeostasis > protein repair > protein-L-isoaspartate methyltransferase
Identifier: 19.5.1
Parent bin: Protein homeostasis > protein repair
